L484_005589 targets (part 1 of 5)
Morus notabilis, PlantRegMap

Method: promoter scan with the factor's binding motif, no further support

Genes with the motif in their promoter (10345):
L484_019562, L484_012693, L484_021587, L484_015479, tRNA, L484_022495, L484_001410, L484_017029, L484_016981, L484_008849, L484_009153, L484_024799, L484_006549, L484_016112, L484_009681, L484_011374, L484_025461, L484_023770, L484_026381, L484_013992, L484_006613, L484_024732, L484_026601, L484_022775, L484_026017,
L484_016503, L484_007231, L484_025304, L484_025746, L484_000416, L484_002049, L484_020442, L484_015329, L484_016653, L484_006173, L484_025155, L484_016913, L484_016011, L484_003056, L484_009175, L484_009484, L484_008228, L484_007586, L484_012666, L484_023582, L484_002785, L484_017624, L484_023976, L484_005143, L484_006519,
L484_006169, L484_024618, L484_023504, L484_027706, L484_001226, L484_018097, L484_020666, L484_002202, L484_013000, L484_009549, L484_020631, L484_007563, L484_015314, L484_006337, L484_020194, L484_003463, L484_012644, L484_013307, L484_008682, L484_013639, L484_008274, L484_021456, L484_000330, L484_024286, L484_001660,
L484_015297, L484_026715, L484_002114, L484_007971, L484_021313, L484_009251, L484_025481, L484_019052, L484_007812, L484_017345, L484_002022, L484_011654, L484_013488, L484_006916, L484_012025, L484_010008, L484_001301, L484_021765, L484_002347, L484_005756, L484_001027, L484_000097, L484_010277, L484_025224, L484_011719,
L484_012986, L484_004244, L484_016877, L484_017308, L484_015327, L484_006923, L484_026958, L484_018495, L484_001868, L484_018130, L484_019761, L484_021477, L484_012405, L484_004304, L484_014420, L484_012817, L484_008677, L484_023523, L484_021234, L484_026928, L484_009106, L484_005279, L484_004496, L484_013939, L484_005097,
L484_000826, L484_000237, L484_007902, L484_024207, L484_024267, L484_015633, L484_014769, L484_008716, L484_004478, L484_004714, L484_023699, L484_013725, L484_011727, L484_002623, L484_003998, L484_002899, L484_003786, L484_017485, L484_026769, L484_013989, L484_019118, L484_016833, L484_007716, L484_010980, L484_006593,
L484_026253, L484_014353, L484_000663, L484_025119, L484_012199, L484_001319, L484_021582, L484_013895, L484_009744, L484_027351, L484_015964, L484_010895, L484_026994, L484_025900, L484_005127, L484_013901, L484_017050, L484_024437, L484_026319, L484_009800, L484_007152, L484_014555, L484_004448, L484_021300, L484_003299,
L484_019369, L484_027583, L484_002302, L484_014829, L484_012129, L484_026197, L484_023853, L484_026992, L484_012151, L484_019307, L484_018283, L484_020625, L484_011235, L484_021021, L484_008381, L484_025043, L484_012553, L484_003891, L484_027134, L484_013801, L484_018472, L484_026614, L484_011887, L484_005061, L484_000583,
L484_003261, L484_020240, L484_012308, L484_009709, L484_000651, L484_023086, L484_022893, L484_007514, L484_004175, L484_009883, L484_025258, L484_002705, L484_006962, L484_022026, L484_008719, L484_003927, L484_016321, L484_019207, L484_000600, L484_012717, L484_017448, L484_027589, L484_027064, L484_025039, L484_004701,
L484_016190, L484_012494, L484_021500, L484_026664, L484_016290, L484_024706, L484_020831, L484_021620, L484_013822, L484_022206, Glutamate-1-semialdehyde, L484_014927, L484_017059, L484_020108, L484_024273, L484_008351, L484_023522, L484_006311, L484_011772, L484_018729, L484_005275, L484_008413, L484_024193, L484_007221, L484_018069,
L484_007310, L484_022972, L484_024260, L484_005330, L484_007182, L484_006882, L484_022633, L484_027315, L484_008326, L484_023611, L484_010500, L484_022171, L484_028019, L484_023900, L484_008846, L484_003807, L484_023933, L484_000777, L484_024932, L484_014491, L484_013727, L484_012507, L484_016842, L484_018592, L484_004401,
L484_017472, L484_026034, L484_026323, L484_010405, L484_000890, L484_005835, L484_028060, L484_020002, L484_025125, L484_005899, L484_023227, L484_027538, L484_010357, L484_026165, L484_011682, L484_011245, L484_008513, L484_027488, L484_013279, L484_002842, L484_025215, L484_016623, L484_000554, L484_003894, L484_000610,
L484_028074, L484_013092, L484_014498, L484_023483, L484_018532, L484_001644, L484_002269, L484_012284, L484_004766, L484_026221, L484_014121, L484_026629, L484_011501, L484_018559, L484_016814, L484_012417, L484_026440, L484_027164, L484_022468, L484_021845, L484_026424, L484_011627, L484_012259, L484_027678, L484_025565,
L484_007337, L484_014451, L484_022155, L484_027914, Disease, L484_013927, L484_002993, L484_012395, L484_028022, L484_022554, L484_026588, L484_013980, L484_012249, L484_022081, Valine--tRNA, L484_017364, L484_007290, L484_002210, L484_007451, L484_005636, L484_024726, L484_013170, L484_023607, L484_017413, L484_023515,
L484_002790, L484_019702, L484_014770, L484_023864, L484_018358, L484_010159, L484_012957, L484_008195, L484_008748, L484_010240, L484_023362, L484_018675, L484_018760, L484_022199, L484_024795, L484_000034, L484_022767, L484_013499, L484_000827, L484_028031, L484_001904, L484_027712, L484_008255, L484_013478, L484_018439,
L484_027414, L484_022274, L484_012294, L484_018584, L484_017090, L484_027129, L484_011732, L484_017740, L484_018900, L484_026445, L484_017326, L484_022163, L484_007824, L484_001747, L484_001898, L484_008615, L484_015532, L484_022714, L484_017142, L484_003839, L484_027256, L484_002648, L484_010340, L484_005443, L484_026020,
L484_003050, L484_027885, L484_024464, L484_027203, L484_009687, L484_020193, L484_001370, L484_026840, L484_022845, L484_000277, L484_002363, L484_001748, L484_023613, L484_006635, L484_022334, L484_008591, L484_010513, L484_020397, L484_020833, L484_005288, L484_000211, L484_002863, L484_005764, L484_011246, L484_004561,
L484_023093, L484_027889, L484_022610, L484_015900, L484_024007, L484_026986, L484_012086, L484_007346, L484_005707, L484_005647, L484_006050, L484_014639, L484_022628, L484_002932, L484_019608, L484_015822, L484_017996, L484_005325, L484_013481, L484_011939, L484_002235, L484_003444, L484_020602, L484_010548, L484_002420,
L484_001752, L484_019185, L484_015801, L484_024869, L484_002287, L484_003279, L484_010979, L484_026667, L484_011090, L484_010776, L484_017135, L484_021894, L484_013677, L484_011661, L484_005576, L484_020663, L484_014382, L484_008174, L484_003497, L484_014461, L484_005244, L484_024395, L484_002444, L484_011471, L484_020862,
L484_014192, L484_016218, L484_022644, L484_007351, L484_024844, L484_017509, L484_014412, L484_014122, L484_011551, L484_005991, L484_013973, L484_018714, L484_026389, L484_014670, L484_027232, L484_016572, L484_007835, L484_019750, L484_016811, L484_023145, L484_011307, L484_002871, L484_002203, L484_010320, L484_010021,
L484_025732, L484_017625, L484_026517, L484_016485, L484_022195, L484_002211, L484_023934, L484_026286, L484_002148, L484_008299, L484_000734, L484_014903, L484_013134, L484_005485, L484_023236, L484_004698, L484_009434, L484_014130, L484_013802, L484_023147, L484_026024, L484_002933, L484_003704, L484_007670, L484_002897,
L484_025007, L484_024785, L484_007936, L484_020016, L484_003389, L484_000562, L484_005118, L484_020322, L484_015997, L484_012597, L484_008730, L484_012215, L484_003824, L484_021019, L484_022306, L484_014802, L484_016065, L484_027163, L484_018817, L484_014867, L484_014671, L484_002401, L484_000301, L484_011490, L484_003528,
L484_000247, L484_012825, L484_007061, L484_000404, L484_006527, L484_023797, L484_017228, L484_010806, L484_008645, L484_015254, L484_014848, L484_026022, L484_017443, L484_009114, L484_024700, L484_024787, L484_009120, L484_023980, L484_005534, L484_006728, L484_017261, L484_010390, L484_016483, L484_014103, L484_006524,
L484_004253, L484_014572, L484_011444, L484_020520, L484_010066, L484_023070, L484_008908, L484_024116, L484_020187, L484_007409, L484_023871, L484_027609, L484_013352, L484_015422, L484_009094, L484_023925, L484_011659, L484_003589, L484_015114, L484_004281, L484_001024, L484_002076, L484_018886, L484_015912, L484_011067,
L484_022733, L484_011227, L484_012633, L484_024027, L484_020889, L484_005611, L484_007525, L484_018809, L484_022709, L484_000458, L484_012031, L484_007770, L484_000179, L484_024780, L484_025686, L484_010418, L484_027571, L484_018303, L484_000195, L484_001582, L484_015915, L484_004778, L484_015112, L484_007985, L484_027403,
L484_011377, L484_012754, L484_012959, L484_003655, L484_001113, L484_006774, L484_014168, L484_011096, L484_024046, L484_007982, L484_018575, L484_013212, L484_005571, L484_018454, L484_005380, L484_002435, L484_005406, L484_005802, L484_023282, L484_011513, L484_016529, L484_023903, L484_002671, L484_023499, L484_001893,
L484_018672, L484_023968, L484_022277, L484_016902, L484_002936, L484_020618, L484_017332, L484_004796, L484_010251, L484_014247, L484_008322, L484_005045, L484_015768, L484_020429, L484_016312, L484_012542, L484_025877, L484_005906, L484_007241, L484_001383, L484_022809, L484_020160, L484_010592, L484_008830, Peptidyl-prolyl,
L484_005429, L484_028024, L484_001447, L484_001376, Cyanogenic, L484_023213, L484_017890, L484_015299, L484_023767, L484_020901, L484_019061, L484_027938, L484_011504, L484_014277, L484_026776, L484_019405, L484_027413, L484_010117, L484_025019, L484_012009, L484_008854, L484_020127, L484_022311, L484_023359, L484_001106,
L484_012939, L484_025183, L484_011831, L484_025159, L484_017376, L484_002882, L484_017060, L484_026929, L484_008188, L484_022436, L484_014170, L484_014505, L484_010011, L484_015625, L484_002059, L484_011671, L484_015721, L484_004360, L484_018757, L484_019314, L484_001167, L484_020860, L484_002218, L484_027762, L484_012765,
L484_017107, L484_009335, L484_014034, L484_019417, L484_016264, L484_003178, L484_002192, L484_013848, L484_017136, L484_000948, L484_001391, L484_026878, L484_012078, L484_023810, L484_024998, L484_000782, L484_020472, L484_004691, L484_015344, L484_000813, L484_014774, L484_025682, L484_022448, L484_024271, L484_016200,
L484_008518, L484_000698, L484_014384, L484_016403, L484_026387, L484_002346, L484_008557, L484_019532, L484_005139, L484_018589, L484_019421, L484_025315, L484_015570, L484_016055, L484_005201, L484_012193, L484_006742, L484_016221, L484_024571, L484_001531, L484_010133, L484_011853, L484_012258, L484_001577, L484_013409,
L484_021267, L484_006377, L484_016050, L484_012919, L484_016801, L484_010167, L484_011839, L484_005928, L484_001451, L484_007790, L484_012438, L484_027074, L484_009783, L484_012277, L484_019101, L484_028103, L484_012617, L484_003147, L484_023977, L484_022456, L484_026226, L484_005893, L484_014286, L484_018713, L484_014845,
L484_002386, L484_026293, L484_004205, L484_003915, L484_009727, L484_015292, L484_002833, L484_016484, L484_005678, L484_023168, L484_022919, L484_028075, L484_009526, L484_000757, L484_000157, L484_019880, L484_022755, L484_000393, L484_008173, L484_016924, L484_023773, L484_020314, L484_009664, L484_014959, L484_023802,
L484_004790, L484_018632, L484_027123, L484_012030, L484_013503, L484_003841, L484_019004, L484_011525, L484_018337, L484_015034, L484_024665, L484_002003, L484_021920, L484_016855, L484_021857, L484_005962, L484_017800, L484_000506, L484_006336, L484_021635, L484_023521, L484_026142, L484_026968, L484_015941, L484_015392,
L484_024405, L484_001984, L484_001930, L484_026206, L484_026362, L484_005277, L484_010220, L484_005470, L484_014922, L484_022353, L484_018812, L484_018899, L484_008696, L484_011024, L484_018738, L484_014383, L484_010930, L484_009769, L484_005344, L484_015097, L484_007159, L484_021742, L484_002497, L484_019334, L484_018252,
L484_009523, L484_014348, L484_002141, L484_004332, L484_007479, L484_013730, L484_004351, L484_008504, L484_002512, L484_008542, L484_000461, L484_019144, L484_024879, L484_018781, L484_010301, L484_006242, L484_011681, L484_026997, L484_001974, L484_005190, L484_007015, L484_020584, L484_000316, L484_019090, L484_010013,
L484_020682, L484_007926, L484_015642, L484_013039, L484_005751, L484_019122, L484_001369, L484_020939, L484_026414, L484_002704, L484_025015, L484_026636, L484_014790, L484_024999, L484_008596, L484_012361, L484_022882, L484_009724, L484_024202, L484_022137, L484_004349, L484_024832, L484_022046, L484_006123, L484_025320,
L484_018430, L484_021837, L484_024563, L484_019020, L484_024640, L484_020446, L484_026621, L484_006967, L484_008865, L484_019638, L484_018762, L484_013784, L484_017674, L484_008664, L484_027892, L484_011973, L484_024423, L484_011918, L484_000534, L484_001831, L484_020365, L484_025697, L484_021050, L484_024992, L484_015890,
L484_005033, L484_017201, L484_000207, L484_026325, L484_008656, L484_004728, L484_001867, L484_018766, L484_014090, L484_021743, L484_001811, L484_025638, L484_008289, L484_001766, L484_012844, L484_015353, L484_001971, L484_022752, L484_017042, L484_014762, L484_017389, L484_008102, L484_014694, L484_022414, L484_004915,
L484_015152, L484_023956, L484_025569, L484_007057, L484_000140, L484_006594, L484_009673, L484_004241, L484_024312, L484_020025, L484_016470, L484_012278, L484_003223, L484_026432, L484_001209, L484_010659, L484_022426, L484_024497, L484_009092, L484_021472, L484_024003, L484_006843, L484_023733, L484_014191, L484_021628,
L484_010957, L484_007059, L484_013535, L484_004357, L484_017456, L484_008285, L484_004884, L484_022922, L484_027665, L484_026560, L484_011693, L484_011739, L484_027005, L484_026058, L484_007727, L484_002294, L484_004468, L484_025812, L484_005698, L484_020736, L484_010155, L484_013330, L484_024105, L484_022645, L484_024208,
L484_015968, L484_000051, L484_013069, L484_004326, L484_016957, L484_016258, L484_018279, L484_008586, L484_007874, L484_014043, L484_004041, L484_025508, L484_026205, L484_019102, L484_007610, L484_016094, L484_019529, L484_024460, L484_004711, L484_019137, L484_001053, L484_015819, L484_018997, L484_025907, L484_013013,
L484_002655, L484_000781, L484_012043, L484_009556, L484_008414, L484_022870, L484_015287, L484_019578, L484_000644, L484_001734, L484_006160, L484_024310, L484_018338, L484_009010, L484_003538, L484_013297, L484_014855, L484_018996, L484_008749, L484_022377, L484_014989, L484_009887, L484_023787, L484_010828, L484_014827,
L484_025181, L484_012152, L484_016301, L484_015682, L484_003733, L484_019549, L484_004891, L484_009123, L484_006919, L484_025204, L484_006895, L484_001818, L484_018977, L484_026624, L484_022797, L484_009089, L484_013300, L484_009404, L484_013636, L484_014825, L484_012292, L484_011419, L484_007416, L484_022720, L484_026294,
L484_015820, L484_024986, L484_021833, L484_025321, L484_005138, L484_012625, L484_025549, L484_008831, Transposon, L484_011717, L484_003545, L484_022586, L484_018841, L484_001096, L484_013530, L484_005043, L484_008928, L484_020348, L484_012163, L484_012747, L484_027696, L484_025919, L484_006179, L484_023154, L484_020211,
L484_002383, L484_000130, L484_001292, L484_019376, L484_013750, L484_024730, L484_010732, L484_017634, L484_015823, L484_018685, L484_021460, L484_001642, L484_003859, L484_000312, L484_025635, L484_005902, L484_028072, L484_017755, L484_027432, L484_001570, Ubiquitin-NEDD8-like, L484_023338, L484_002628, L484_011748, L484_010420,
L484_010039, L484_026599, L484_027004, L484_012283, L484_006822, L484_005064, L484_011313, L484_004663, L484_011465, L484_024262, L484_000881, L484_015191, L484_004449, L484_015876, L484_001975, L484_018572, L484_003100, L484_011281, L484_006770, L484_025259, L484_003136, L484_001838, L484_008622, L484_024156, L484_021356,
L484_010991, L484_011196, L484_001648, L484_005347, L484_026059, L484_014613, L484_013426, L484_025656, L484_019565, L484_020688, L484_027639, L484_005350, L484_017473, L484_020730, L484_023551, L484_013803, L484_021605, L484_009064, L484_012867, L484_001389, L484_000526, L484_022011, L484_004022, L484_015790, L484_015072,
L484_027148, L484_024317, L484_024253, L484_015696, L484_024296, L484_003867, L484_006861, L484_017498, L484_010692, L484_004219, L484_007581, L484_019350, L484_018125, L484_024090, L484_012517, L484_026989, L484_022914, L484_019885, L484_011784, L484_019809, L484_015379, L484_024282, L484_018524, L484_008992, L484_003455,
L484_021271, L484_017998, L484_007773, L484_018429, L484_019316, L484_019856, L484_027404, L484_007179, L484_025795, L484_028058, L484_008727, L484_022696, L484_020308, L484_006268, L484_027136, L484_023743, L484_025493, L484_017460, L484_022655, L484_012409, L484_024425, L484_020334, L484_018651, L484_026037, L484_017070,
L484_022372, L484_005973, L484_024358, L484_020501, L484_009510, L484_015674, L484_010123, L484_003486, L484_004441, L484_008914, L484_018992, L484_013823, L484_006878, L484_014926, L484_006619, L484_024325, L484_023436, L484_000862, L484_024591, L484_007688, L484_004457, L484_026985, L484_019317, L484_011956, L484_016496,
L484_009524, L484_002204, L484_012586, L484_015091, L484_027262, L484_023050, L484_008501, L484_007622, L484_007101, L484_015136, L484_005936, L484_004227, L484_013600, L484_027290, L484_002759, L484_000784, L484_005623, L484_009343, L484_018546, L484_014477, L484_025369, L484_017712, L484_007678, L484_021178, L484_025390,
L484_021518, L484_013077, L484_023212, L484_009279, L484_018291, L484_006094, L484_026003, L484_004930, L484_006074, L484_015263, L484_013988, L484_012022, L484_017907, L484_023202, L484_004106, L484_000787, L484_026518, L484_005411, L484_025084, L484_026784, L484_017411, L484_023943, L484_020799, L484_014063, L484_019148,
L484_013812, L484_014503, L484_009770, L484_016143, L484_009193, L484_004817, L484_001042, L484_004674, L484_021593, L484_003160, L484_020479, L484_017707, L484_007746, L484_008544, L484_022292, L484_005905, L484_020558, L484_027376, L484_027935, L484_012608, L484_016853, L484_008057, L484_018006, L484_001633, L484_021272,
L484_018416, L484_022722, L484_025040, L484_010046, L484_000324, L484_026512, L484_021724, L484_021278, L484_012061, L484_005570, L484_004415, L484_017343, L484_021427, L484_000806, L484_020498, L484_026025, L484_021907, L484_011048, L484_027491, L484_004398, L484_013896, L484_001235, L484_006436, L484_004753, L484_002571,
Ubiquitin, L484_003822, L484_000013, L484_001414, L484_005159, L484_017765, L484_006753, L484_010059, L484_027336, L484_019952, L484_000645, L484_002389, L484_000942, L484_015197, L484_019402, L484_015656, L484_023875, L484_020125, L484_009535, L484_005871, L484_014727, L484_018866, L484_017327, L484_015426, L484_011731,
L484_009853, L484_007942, L484_017605, L484_026950, L484_013251, L484_024062, L484_027170, L484_014630, L484_011035, L484_008803, L484_023018, L484_023073, L484_026405, L484_013581, L484_023297, L484_018244, L484_000148, L484_001018, L484_014666, L484_020645, L484_004964, L484_012033, L484_017067, L484_007352, L484_002350,
L484_002690, L484_009886, L484_026758, L484_023457, L484_021823, L484_014889, L484_027769, L484_008466, L484_020338, L484_011785, L484_024680, L484_009081, L484_006982, L484_017679, L484_024521, L484_013890, L484_012138, L484_005223, L484_021068, L484_016959, L484_019047, L484_021299, L484_025665, L484_014322, L484_022563,
L484_010552, L484_022526, L484_004580, L484_023586, L484_014617, L484_019878, L484_000563, L484_020865, L484_020900, L484_026302, L484_020675, L484_018374, L484_013474, L484_022799, L484_000407, L484_010981, L484_015200, L484_021941, L484_014669, L484_020587, L484_016171, L484_022196, L484_016269, L484_022635, L484_010525,
L484_022329, L484_026450, L484_008367, L484_004672, L484_027266, L484_018443, L484_007624, L484_005811, L484_023333, L484_024316, L484_006465, L484_025614, L484_015759, L484_008163, L484_024420, L484_000156, L484_008629, L484_008182, L484_006254, L484_023659, L484_004467, L484_010198, L484_022282, L484_018550, L484_007853,
L484_004630, L484_010544, L484_025811, L484_023533, L484_011480, L484_023759, L484_008017, L484_022022, L484_011072, L484_014853, L484_016927, L484_017739, L484_016019, L484_023652, L484_027956, L484_020266, L484_005565, L484_011052, L484_020049, L484_019159, L484_021005, L484_027169, L484_021549, L484_012072, L484_002870,
L484_013563, L484_014214, L484_013355, L484_024157, L484_011446, L484_020362, L484_021546, L484_026552, L484_021409, L484_004045, L484_018999, L484_005963, L484_026658, L484_024666, L484_004440, L484_004596, L484_014918, L484_016428, L484_023709, L484_011417, L484_010678, L484_011093, L484_008839, L484_012552, L484_002930,
L484_015375, L484_002324, L484_017891, L484_021750, L484_001460, L484_027465, L484_000956, L484_022638, L484_002984, L484_018343, L484_015018, L484_019455, L484_021570, L484_008483, L484_015844, L484_003164, L484_013476, L484_021902, L484_003881, L484_016667, L484_014815, L484_010517, L484_027923, L484_023365, L484_006487,
L484_010353, L484_017212, L484_002573, L484_022286, L484_021033, L484_017830, L484_005763, L484_007846, L484_005491, L484_016603, L484_004347, L484_020096, L484_007818, Anthocyanidin, L484_020878, L484_016234, L484_021179, L484_014808, L484_003978, L484_006990, L484_008280, L484_003146, L484_016601, L484_023987, L484_016973,
L484_022172, L484_020420, L484_020109, L484_003928, L484_024120, L484_025824, L484_023879, L484_006979, L484_011206, L484_000946, L484_021624, L484_020473, L484_023531, L484_008458, L484_016373, L484_022191, L484_015630, L484_010595, L484_007748, L484_024777, L484_014188, L484_005168, L484_027840, L484_008572, L484_013260,
L484_025407, L484_020871, L484_002243, L484_028012, L484_026402, L484_005731, L484_003399, L484_001730, L484_022681, L484_001122, L484_027057, L484_026763, L484_024542, L484_008198, L484_002686, L484_010675, L484_023738, L484_006523, L484_026183, L484_024152, L484_009466, L484_012192, L484_012045, L484_008697, L484_010738,
L484_010512, L484_017613, L484_022237, L484_009520, L484_023510, L484_022780, L484_016620, L484_018618, L484_002987, L484_002677, L484_021988, L484_009157, L484_008712, L484_025091, L484_023957, L484_007404, L484_025976, L484_021232, L484_006683, L484_010031, L484_006474, L484_009777, L484_000143, L484_020381, L484_010864,
L484_010952, L484_002878, L484_010138, L484_016748, L484_010351, L484_019026, L484_023794, L484_017088, L484_016776, L484_019609, L484_023855, L484_001372, L484_018000, L484_006145, L484_011087, L484_006584, L484_021120, L484_008745, L484_017320, L484_000737, L484_017267, L484_018388, L484_010949, L484_006406, L484_023221,
L484_014028, L484_015376, L484_025375, L484_020188, L484_015024, L484_016027, L484_009115, L484_013344, L484_027671, L484_022508, L484_003021, L484_023231, L484_009878, L484_024121, L484_014296, L484_024985, L484_001341, L484_012176, L484_013686, L484_006575, L484_018400, L484_015071, L484_021291, L484_019831, L484_025367,
L484_018706, L484_023632, L484_018336, L484_000925, L484_024993, L484_011718, L484_019292, L484_024529, L484_019534, L484_025914, L484_023873, L484_023617, L484_011043, L484_012090, L484_024636, L484_011266, L484_003672, L484_004476, L484_008175, L484_026895, L484_002151, L484_002656, L484_015653, L484_019422, L484_012899,
L484_027113, L484_007037, L484_003380, L484_027067, L484_007722, L484_021374, L484_008665, L484_001736, L484_019591, L484_002499, L484_019174, L484_012706, L484_014156, L484_005892, L484_009815, L484_001396, L484_010369, L484_004390, L484_007198, L484_024702, L484_025154, Chalcone, L484_006543, L484_008545, L484_013809,
L484_021997, L484_007861, L484_019438, L484_008415, L484_017147, L484_013029, L484_007554, L484_011324, L484_005145, L484_023566, L484_016115, L484_020404, L484_015950, L484_018548, L484_011201, L484_012647, L484_021022, L484_007243, L484_020966, L484_017051, L484_000082, L484_026410, L484_007077, L484_018838, L484_024917,
L484_001751, L484_005471, L484_006856, L484_008761, L484_002766, L484_017781, L484_018002, L484_022869, L484_010115, L484_018619, L484_000101, L484_005358, L484_017095, L484_021981, L484_015963, L484_020124, L484_008835, L484_004575, L484_002679, L484_019484, L484_004676, L484_027310, L484_001423, L484_026509, L484_015519,
L484_025271, L484_006750, L484_002398, L484_020237, L484_025724, L484_027942, L484_013421, L484_022082, L484_024490, L484_009214, L484_024406, L484_006048, L484_005780, L484_007615, L484_020218, L484_009492, L484_025500, L484_005070, L484_017908, L484_013601, L484_007166, L484_027154, L484_021344, L484_027864, L484_022736,
L484_016689, L484_011058, L484_019035, L484_001694, L484_018701, L484_023744, L484_020149, L484_020270, L484_008589, L484_026456, L484_025558, L484_010156, L484_000578, L484_012728, L484_007091, L484_000452, L484_000438, Ataxin-3-like, L484_010449, L484_022041, L484_005638, L484_021202, L484_027377, L484_027628, L484_007553,
L484_017024, L484_010621, L484_027284, L484_013897, L484_006326, L484_019413, L484_022959, L484_004649, L484_018544, L484_000829, L484_007220, L484_016608, L484_024328, L484_013439, L484_005641, L484_001411, L484_024562, L484_015647, L484_002048, L484_011861, Germin-like, L484_024660, L484_011888, L484_019434, L484_015435,
L484_015335, L484_010104, L484_025213, L484_006419, L484_005692, L484_000558, L484_020384, L484_017526, L484_004916, L484_003029, L484_021790, L484_010877, L484_027611, L484_018798, L484_004721, L484_025538, L484_019215, L484_003726, L484_006621, L484_026088, L484_002744, L484_013645, L484_024685, L484_015899, L484_005917,
L484_004325, L484_006365, L484_022805, L484_018366, L484_002183, L484_018937, L484_018558, L484_000963, L484_027874, L484_008502, L484_027230, L484_003070, L484_011159, L484_006213, L484_004584, L484_024718, L484_020577, L484_025210, L484_023274, L484_007945, L484_011938, L484_011418, L484_010606, L484_009845, L484_001749,
L484_025180, L484_004850, L484_021898, L484_021320, L484_017198, L484_004086, L484_008386, L484_000485, L484_005512, L484_020339, L484_017388, L484_006030, L484_021000, L484_027191, L484_016422, L484_009677, L484_015418, L484_013477, L484_001251, L484_014632, L484_023095, L484_023771, L484_025385, L484_026584, L484_026486,
L484_014483, L484_025663, L484_023578, L484_021621, L484_021321, L484_000635, L484_018451, L484_008916, L484_027353, L484_026108, L484_011309, L484_021933, L484_000895, L484_016092, L484_021404, L484_013470, L484_012296, L484_018107, L484_005371, L484_016355, L484_024585, L484_019312, L484_027337, L484_024492, L484_014109,
L484_010770, L484_018873, L484_023083, L484_015004, L484_008124, L484_004421, L484_022640, L484_006360, L484_011949, L484_007949, L484_009324, L484_000022, L484_022964, L484_018613, L484_026847, L484_018987, L484_010986, L484_016159, L484_016912, L484_014441, L484_005398, L484_003492, L484_010882, L484_005086, L484_001246,
L484_017944, L484_001950, L484_001149, L484_014347, L484_024069, L484_024721, L484_023685, L484_005339, L484_009550, L484_018327, L484_021708, L484_010515, L484_020144, L484_023967, L484_004821, L484_025254, L484_015164, L484_020157, L484_027899, L484_004089, L484_001897, L484_004995, L484_027149, L484_016075, L484_023888,
L484_020637, L484_021639, L484_014986, L484_024772, L484_019577, L484_021747, L484_001650, L484_002238, L484_007600, L484_013381, L484_014390, L484_011109, L484_012606, L484_021317, L484_003266, L484_021249, L484_018489, L484_008160, L484_024275, L484_021352, L484_004761, L484_016865, L484_018043, L484_013884, L484_012727
